Organism: Daucus carota
Source: MapMan bin assignment (PLAZA 5.0)

Genes assigned to this bin (5):
DCAR_030962, DCAR_027315, DCAR_008737, DCAR_024253, DCAR_024248

MapMan bin: External stimuli response > light > UV-A/blue light > cryptochrome-mediated photoperception > cryptochrome photoreceptor (CRY)
Identifier: 26.1.2.1.1
Parent bin: External stimuli response > light > UV-A/blue light > cryptochrome-mediated photoperception
